Pathway: Tyrosine metabolism - Coraliomargarita algicola
KEGG pathway calg00350
Organism: Coraliomargarita algicola (Prokaryotes > Bacteria > Verrucomicrobiota > Coraliomargarita)
Genes are placed on KEGG's reference pathway by orthology. The organism may not use every step.
Only part of this genome's gene assignments is listed here.
Class: Metabolism > Amino acid metabolism

[Reactions]
* L-Tyrosine <=> 3-(4-Hydroxyphenyl)pyruvate. L-Tyrosine + 2-Oxoglutarate <=> 3-(4-Hydroxyphenyl)pyruvate + L-Glutamate (R00734, EC 2.6.1.1). Catalysed by aspartate aminotransferase: SH580_09435.
